Organism: Gaeumannomyces tritici R3-111a-1. Proteins placed by automatic annotation (unreviewed entries).

Member: molybdopterin synthase (EC 2.8.1.12). Genes: 20350795 (J3PA13)
  2 [molybdopterin-synthase sulfur-carrier protein]-C-terminal-Gly-aminoethanethioate + cyclic pyranopterin phosphate + H2O = molybdopterin + 2 [molybdopterin-synthase sulfur-carrier protein]-C-terminal Gly-Gly + 2 H(+) [RHEA:26333]
Member: molybdopterin molybdotransferase (EC 2.10.1.1); molybdopterin adenylyltransferase (EC 2.7.7.75). Genes: 20344551 (J3NS46)
  adenylyl-molybdopterin + molybdate = Mo-molybdopterin + AMP + H(+) [RHEA:35047]
  molybdopterin + ATP + H(+) = adenylyl-molybdopterin + diphosphate [RHEA:31331]
Member: molybdopterin-synthase adenylyltransferase (EC 2.7.7.80); molybdopterin synthase sulfurtransferase (EC 2.8.1.11). Genes: 20349649 (J3P6P9)
  [molybdopterin-synthase sulfur-carrier protein]-C-terminal Gly-Gly + ATP + H(+) = [molybdopterin-synthase sulfur-carrier protein]-C-terminal Gly-Gly-AMP + diphosphate [RHEA:43616]
  [molybdopterin-synthase sulfur-carrier protein]-C-terminal Gly-Gly-AMP + S-sulfanyl-L-cysteinyl-[cysteine desulfurase] + AH2 = [molybdopterin-synthase sulfur-carrier protein]-C-terminal-Gly-aminoethanethioate + L-cysteinyl-[cysteine desulfurase] + A + AMP + 2 H(+) [RHEA:48612]
Member: cyclic pyranopterin monophosphate synthase (EC 4.6.1.17); GTP 3',8-cyclase (EC 4.1.99.22). Genes: 20348586 (J3P3P1)
  (8S)-3',8-cyclo-7,8-dihydroguanosine 5'-triphosphate = cyclic pyranopterin phosphate + diphosphate [RHEA:49580]
  GTP + AH2 + S-adenosyl-L-methionine = (8S)-3',8-cyclo-7,8-dihydroguanosine 5'-triphosphate + 5'-deoxyadenosine + L-methionine + A + H(+) [RHEA:49576]
Other members. Genes: 20346819 (J3NYK9)

Pathway: molybdopterin biosynthesis (cofactor biosynthesis) in Gaeumannomyces tritici R3-111a-1.
